A KEGG organism pathway
Organism: Klebsiella pneumoniae subsp. pneumoniae KPNIH30 (Prokaryotes > Bacteria > Enterobacteria > Klebsiella)
Projected from a reference pathway through KEGG orthologs, so not all of it need apply to this organism.

[Reactions]
1D-myo-Inositol 3-phosphate => myo-Inositol. 1D-myo-Inositol 3-phosphate + H2O <=> myo-Inositol + Orthophosphate (R01187, EC 3.1.3.25). Catalysed by myo-inositol-1(or 4)-monophosphatase: KPNIH30_01610, KPNIH30_07525, KPNIH30_19880.
Inositol 1-phosphate => myo-Inositol. Inositol 1-phosphate + H2O <=> myo-Inositol + Orthophosphate (R01185, EC 3.1.3.25). Catalysed by myo-inositol-1(or 4)-monophosphatase: KPNIH30_01610, KPNIH30_07525, KPNIH30_19880.
myo-Inositol <=> 2,4,6/3,5-Pentahydroxycyclohexanone. myo-Inositol + NAD+ <=> 2,4,6/3,5-Pentahydroxycyclohexanone + NADH + H+ (R01183, EC 1.1.1.18). Catalysed by myo-inositol 2-dehydrogenase / D-chiro-inositol 1-dehydrogenase: KPNIH30_02870, KPNIH30_06795.
2,4,6/3,5-Pentahydroxycyclohexanone <=> 3D-3,5/4-Trihydroxycyclohexane-1,2-dione. 2,4,6/3,5-Pentahydroxycyclohexanone <=> 3D-3,5/4-Trihydroxycyclohexane-1,2-dione + H2O (R02782, EC 4.2.1.44). Catalysed by inosose dehydratase: KPNIH30_02880, KPNIH30_06780, KPNIH30_14155.
3D-3,5/4-Trihydroxycyclohexane-1,2-dione => 5-Deoxy-D-glucuronate. 3D-3,5/4-Trihydroxycyclohexane-1,2-dione + H2O <=> 5-Deoxy-D-glucuronate (R08603, EC 3.7.1.22). Catalysed by 3D-(3,5/4)-trihydroxycyclohexane-1,2-dione acylhydrolase (decyclizing): KPNIH30_02865.
5-Deoxy-D-glucuronate <=> 2-Deoxy-5-keto-D-gluconic acid (R08503, EC 5.3.1.30). Catalysed by 5-deoxy-glucuronate isomerase: KPNIH30_02825.
2-Deoxy-5-keto-D-gluconic acid => 2-Deoxy-5-keto-D-gluconic acid 6-phosphate. 2-Deoxy-5-keto-D-gluconic acid + ATP <=> 2-Deoxy-5-keto-D-gluconic acid 6-phosphate + ADP (R05661, EC 2.7.1.92). Catalysed by 5-dehydro-2-deoxygluconokinase: KPNIH30_02855.
Glycerone phosphate => D-Glyceraldehyde 3-phosphate. D-Glyceraldehyde 3-phosphate <=> Glycerone phosphate (R01015, EC 5.3.1.1). Catalysed by triosephosphate isomerase (TIM): KPNIH30_26055.
myo-Inositol 4-phosphate => myo-Inositol. myo-Inositol 4-phosphate + H2O <=> myo-Inositol + Orthophosphate (R01186, EC 3.1.3.25). Catalysed by myo-inositol-1(or 4)-monophosphatase: KPNIH30_01610, KPNIH30_07525, KPNIH30_19880.
Phytic acid => Inositol 1,2,3,5,6-pentakisphosphate. Phytic acid + H2O <=> Inositol 1,2,3,5,6-pentakisphosphate + Orthophosphate (R03372, EC 3.1.3.26). Catalysed by 4-phytase / acid phosphatase: KPNIH30_07515.
1D-chiro-Inositol <=> 1-Keto-D-chiro-inositol. 1D-chiro-Inositol + NAD+ <=> 1-Keto-D-chiro-inositol + NADH + H+ (R09951, EC 1.1.1.369). Catalysed by myo-inositol 2-dehydrogenase / D-chiro-inositol 1-dehydrogenase: KPNIH30_02870, KPNIH30_06795.
1-Keto-D-chiro-inositol <=> 2,4,6/3,5-Pentahydroxycyclohexanone (R09952, EC 5.3.99.11). Catalysed by 2-keto-myo-inositol isomerase: KPNIH30_02815.

[Compounds on the reference map, across all species]
Acetyl-CoA; D-Glucose 6-phosphate; Glycerone phosphate; D-Glyceraldehyde 3-phosphate; myo-Inositol; D-Glucuronate; 3-Oxopropanoate; D-Tagaturonate; 1,2-Diacyl-sn-glycerol; 2,4,6/3,5-Pentahydroxycyclohexanone; Inositol 1-phosphate; 1-Phosphatidyl-D-myo-inositol; Phytic acid; 1D-myo-Inositol 1,4-bisphosphate; 1D-myo-Inositol 1,3,4-trisphosphate; D-myo-Inositol 1,4,5-trisphosphate; 1D-myo-Inositol 1,3,4,5-tetrakisphosphate; 1-Phosphatidyl-1D-myo-inositol 4-phosphate; 1D-myo-Inositol 1,3,4,5,6-pentakisphosphate; myo-Inositol 4-phosphate; D-Bornesitol; L-Bornesitol; 1D-myo-Inositol 3-phosphate; D-myo-Inositol 1,3-bisphosphate; D-myo-Inositol 3,4-bisphosphate; 3D-3,5/4-Trihydroxycyclohexane-1,2-dione; 1D-myo-Inositol 1,3,4,6-tetrakisphosphate; 1D-myo-Inositol 3,4,5,6-tetrakisphosphate; 1-Phosphatidyl-1D-myo-inositol 3-phosphate; D-myo-Inositol 1,2,4,5,6-pentakisphosphate; Inositol 1,2,3,5,6-pentakisphosphate; 1-Phosphatidyl-D-myo-inositol 4,5-bisphosphate; Phosphatidylinositol-3,4,5-trisphosphate; scyllo-Inositol; 2-Deoxy-5-keto-D-gluconic acid; 2-Deoxy-5-keto-D-gluconic acid 6-phosphate; 1-Phosphatidyl-1D-myo-inositol 3,4-bisphosphate; 1D-myo-Inositol 1,4,5,6-tetrakisphosphate; 1-Phosphatidyl-1D-myo-inositol 3,5-bisphosphate; 1-Phosphatidyl-1D-myo-inositol 5-phosphate; 5-Deoxy-D-glucuronate; CDP-1L-myo-inositol; Bis(1L-myo-inositol)-3,1'-phosphate 1-phosphate; 1D-chiro-Inositol; 1-Keto-D-chiro-inositol; 3-Dehydro-scyllo-inosose; 5-Dehydro-L-gluconate

Name of this pathway: Inositol phosphate metabolism - Klebsiella pneumoniae subsp. pneumoniae KPNIH30
KEGG pathway kpw00562
Class: Metabolism > Carbohydrate metabolism

[Related pathways]
Glycolysis / Gluconeogenesis; Citrate cycle (TCA cycle); Pentose and glucuronate interconversions; Glycerophospholipid metabolism
